Organism: Triticum dicoccoides
Source: MapMan bin assignment (PLAZA 5.0)

Genes assigned to this bin (4):
- LOC119268924 (50S ribosomal protein L20-like)
- LOC119276881 (50S ribosomal protein L20-like)
- LOC119287796 (50S ribosomal protein L20-like)
- LOC119349118 (50S ribosomal protein L20-like)

MapMan bin: Protein biosynthesis > organelle machinery > mitochondrial ribosome > large ribosomal subunit proteome > component mtRPL20
Identifier: 17.7.1.1.19
Parent bin: Protein biosynthesis > organelle machinery > mitochondrial ribosome > large ribosomal subunit proteome
